Phosphatidylethanolamine biosynthesis in Channa argus

Class: Phospholipid metabolism. Proteins placed by automatic annotation (unreviewed entries).

Sub-pathway: phosphatidylethanolamine from CDP-diacylglycerol
Step 2 of 2: phosphatidylserine decarboxylase (EC 4.1.1.65). Genes: PISD (EXN66_Car017276, A0A6G1QH69)
  a 1,2-diacyl-sn-glycero-3-phospho-L-serine + H(+) = a 1,2-diacyl-sn-glycero-3-phosphoethanolamine + CO2 [RHEA:20828]

Not placed at a step:
Other members. Genes: EXN66_Car003000 (A0A6G1PBB4), EXN66_Car015834 (A0A6G1QCE0)
